One subsystem of EMBL GEMs Thioclava nitratireducens 25B10 4, a genome-scale metabolic model of Thioclava nitratireducens 25B10 4: 5 reactions and 1 gene.
The model file names no subsystems; reactions are grouped by the subsystem or pathway that their identifiers have in BiGG, VMH, KEGG or MetaCyc, so a group may be only a fragment of its pathway.

reaction | equation | compartment | EC | gene rule | PMID
Acetyl CoA C acyltransferase  decanoyl CoA | Acetyl-CoA + Decanoyl CoA ⇌ 3-Oxododecanoyl-CoA + CoA | cytosol | 2.3.1.16 | - | -
Acetyl CoA C acyltransferase  dodecanoyl CoA | Acetyl-CoA + Dodecanoyl CoA n C120CoA ⇌ 3-Oxotetradecanoyl-CoA + CoA | cytosol | - | - | -
Acyl CoA dehydrogenase  2 methylbutnoyl CoA | O2 + 2 2-Methylbutanoyl-CoA → 2 H2O + 2 Trans-2-Methylbut-2-enoyl-CoA | cytosol | 1.3.99.2 | WP_075774601.1 | -
Acyl CoA dehydrogenase  decanoyl CoA | NAD+ + Decanoyl CoA ⇌ Trans-Dec-2-enoyl-CoA + H+ + NADH | cytosol | 1.1.1, 1.3.99.3 | WP_075774601.1 | -
Acyl CoA dehydrogenase  dodecanoyl CoA | NAD+ + Dodecanoyl CoA n C120CoA ⇌ H+ + NADH + Trans Dodec 2 enoyl CoA | cytosol | - | WP_075774601.1 | -

Subsystem: Lipids